A KEGG organism pathway
Organism: Desulfuromonas sp. DDH964 (Prokaryotes > Bacteria > Thermodesulfobacteriota > Desulfuromonas)
Derived from the reference map by orthology, which does not show that the pathway is active here.

## Reaction sequence 1 (genes listed for only part of it)
1. GTP => 2,5-Diamino-6-(5-phospho-D-ribosylamino)pyrimidin-4(3H)-one. GTP + 4 H2O <=> Formate + 2,5-Diamino-6-(5-phospho-D-ribosylamino)pyrimidin-4(3H)-one + 2 Orthophosphate (R00425, EC 3.5.4.25). Catalysed by 3,4-dihydroxy 2-butanone 4-phosphate synthase / GTP cyclohydrolase II: DBW_1829.
2. 2,5-Diamino-6-(5-phospho-D-ribosylamino)pyrimidin-4(3H)-one => 5-Amino-6-(5'-phosphoribosylamino)uracil. 2,5-Diamino-6-(5-phospho-D-ribosylamino)pyrimidin-4(3H)-one + H2O <=> 5-Amino-6-(5'-phosphoribosylamino)uracil + Ammonia (R03459, EC 3.5.4.26). Catalysed by diaminohydroxyphosphoribosylaminopyrimidine deaminase / 5-amino-6-(5-phosphoribosylamino)uracil reductase: DBW_1827.
3. 5-Amino-6-(5'-phosphoribosylamino)uracil => 5-Amino-6-(5'-phospho-D-ribitylamino)uracil. 5-Amino-6-(5'-phospho-D-ribitylamino)uracil + NADP+ <=> 5-Amino-6-(5'-phosphoribosylamino)uracil + NADPH + H+ (R03458, EC 1.1.1.193). Catalysed by diaminohydroxyphosphoribosylaminopyrimidine deaminase / 5-amino-6-(5-phosphoribosylamino)uracil reductase: DBW_1827.
4. 5-Amino-6-(5'-phospho-D-ribitylamino)uracil => 5-Amino-6-(1-D-ribitylamino)uracil. Reaction R07280. No gene is listed for this step.
5. New starting compound: D-Ribulose 5-phosphate => L-3,4-Dihydroxybutan-2-one 4-phosphate. D-Ribulose 5-phosphate <=> L-3,4-Dihydroxybutan-2-one 4-phosphate + Formate (R07281, EC 4.1.99.12). Catalysed by 3,4-dihydroxy 2-butanone 4-phosphate synthase / GTP cyclohydrolase II: DBW_1829.
6. 5-Amino-6-(1-D-ribitylamino)uracil + L-3,4-Dihydroxybutan-2-one 4-phosphate => 6,7-Dimethyl-8-(D-ribityl)lumazine. 5-Amino-6-(1-D-ribitylamino)uracil + L-3,4-Dihydroxybutan-2-one 4-phosphate <=> 6,7-Dimethyl-8-(D-ribityl)lumazine + 2 H2O + Orthophosphate (R04457, EC 2.5.1.78). Catalysed by 6,7-dimethyl-8-ribityllumazine synthase: DBW_1830.
7. 6,7-Dimethyl-8-(D-ribityl)lumazine => Riboflavin. 2 6,7-Dimethyl-8-(D-ribityl)lumazine <=> Riboflavin + 5-Amino-6-(1-D-ribitylamino)uracil (R00066, EC 2.5.1.9). Catalysed by riboflavin synthase: DBW_1828.
8. Riboflavin => FMN. ATP + Riboflavin <=> ADP + FMN (R00549, EC 2.7.1.26). Catalysed by riboflavin kinase / FMN adenylyltransferase: DBW_1440.
9. FMN => FAD. ATP + FMN <=> Diphosphate + FAD (R00161, EC 2.7.7.2). Catalysed by riboflavin kinase / FMN adenylyltransferase: DBW_1440.

## Further reactions
  Dimethylallyl phosphate + Reduced FMN => Prenylated FMNH2. Dimethylallyl phosphate + Reduced FMN <=> Prenylated FMNH2 + Orthophosphate (R11225, EC 2.5.1.129). Catalysed by flavin prenyltransferase: DBW_0509.
  Dimethylallyl diphosphate => Dimethylallyl phosphate. Dimethylallyl diphosphate + H2O <=> Dimethylallyl phosphate + Orthophosphate (R12896, EC 3.6.1.-). Catalysed by ADP-ribose diphosphatase: DBW_3189.
  Prenol => Dimethylallyl phosphate. Prenol + ATP <=> Dimethylallyl phosphate + ADP (R12897, EC 2.7.1.-). Catalysed by hydroxyethylthiazole kinase: thiM (DBW_2965).

Name of this pathway: Riboflavin metabolism - Desulfuromonas sp. DDH964
KEGG pathway deu00740
Class: Metabolism > Metabolism of cofactors and vitamins
